RNA processing > organelle machinery > post-transcriptional gene expression regulation > plastidial mRNA processing factor (CRP1)
Saccharum spontaneum, MapMan bin assignment (PLAZA 5.0)

Identifier: 16.11.5.2
Parent bin: RNA processing > organelle machinery > post-transcriptional gene expression regulation

Genes assigned to this bin (4):
- Sspon.02G0005770-2B
- Sspon.02G0005770-1A
- Sspon.02G0005770-4D
- Sspon.02G0005770-3C
